Proline biosynthesis in Parvicella tangerina AS29M-1

Genome GCF_907165195.1 (Bacteroidota); 1 of 4 orthologous groups present.

- ProC, Pyrroline-5-carboxylate reductase (COG0345; EC 1.5.1.2): NYQ84_RS15445 (WP_258543315.1, 264 aa)
Not found in this genome: ProB (COG0263), ProA (COG0014), OCDMu (COG2423)
